Trehalose biosynthesis in Micromonospora chaiyaphumensis

Class: Glycan biosynthesis. Proteins placed by automatic annotation (unreviewed entries).

Member: trehalose-phosphatase (EC 3.1.3.12). Genes: GA0070214_102204 (A0A1C4VB77)
  alpha,alpha-trehalose 6-phosphate + H2O = alpha,alpha-trehalose + phosphate [RHEA:23420]
Other members. Genes: GA0070214_107184 (A0A1C4Y5G2)
